Dram2
Organism: Mus musculus (translated from human by orthology)
Identifier: Q9CR48
Protein name: DNA damage-regulated autophagy modulator protein 2

Regulation collected from pathway and interaction resources:
- Tp53 (Cellular tumor antigen p53) represses transcription of Dram2 [SIGNOR; PMID 30755245]